FMN biosynthesis in Pseudomonas graminis

Class: Cofactor biosynthesis. Proteins placed by automatic annotation (unreviewed entries).

Sub-pathway: FMN from riboflavin (ATP route)
Step 1 of 1: riboflavin kinase (EC 2.7.1.26); FAD synthase (EC 2.7.7.2). Genes: FX982_02151 (A0A6M8MMD4)
  riboflavin + ATP = FMN + ADP + H(+) [RHEA:14357]
  FMN + ATP + H(+) = FAD + diphosphate [RHEA:17237]
